EMBL GEMs Francisella halioticida DSM 23729: Murein Biosynthesis
Organism: Francisella halioticida DSM 23729
13 reactions and 5 genes.
The model file names no subsystems; reactions are grouped by the subsystem or pathway that their identifiers have in BiGG, VMH, KEGG or MetaCyc, so a group may be only a fragment of its pathway.

- N-Acetyl-D-mannosamine + H2O + Phosphoenolpyruvate -> N-Acetylneuraminate + Phosphate in the cytosol. N-Acetylneuraminate pyruvate-lyase (EC 2.5.1.56), encoded by WP_088773011.1.
- 2 Undecaprenyl-diphospho-N-acetylmuramoyl-(N-acetylglucosamine)-L-ala-D-glu-meso-2,6-diaminopimeloyl-D-ala-D-ala [cytosol] -> 2 H+ [cytosol] + 2 Undecaprenyl diphosphate [cytosol] + Two linked disacharide pentapeptide murein units (uncrosslinked, middle of chain) [periplasm]. Murein polymerizing transglycosylase, encoded by WP_088772606.1.
- Two linked disacharide pentapeptide murein units (uncrosslinked, middle of chain) -> D-Alanine + Two disacharide linked murein units, pentapeptide crosslinked tetrapeptide (A2pm->D-ala) (middle of chain) in the periplasm. Murein crosslinking transpeptidase 1A:(A2pm->D-ala) (periplasm), encoded by WP_088772606.1.
- H2O + Two disacharide linked murein units, pentapeptide crosslinked tetrapeptide (A2pm->D-ala) (middle of chain) -> D-Alanine + Two disacharide linked murein units, tetrapeptide corsslinked tetrapeptide (A2pm->D-ala) (middle of chain) in the periplasm. Murein D,D-carboxypeptidase (murein5px4p) (periplasm) (EC 3.4.16.4), encoded by WP_088772531.1 or WP_088772539.1 or WP_088773458.1.
- H2O + Two disacharide linked murein units, pentapeptide crosslinked tetrapeptide (A2pm->D-ala) (middle of chain) -> D-Alanyl-D-alanine + Two disacharide linked murein units, tripeptide crosslinked tetrapeptide (A2pm->D-ala) (middle of chain) in the periplasm. Murein L,D-carboxypeptidase (murein5px4p) (periplasm) (EC 3.4.17.13), no gene assigned.
- H2O + Two linked disacharide pentapeptide murein units (uncrosslinked, middle of chain) -> D-Alanine + Two linked disacharide pentapeptide and tetrapeptide murein units (uncrosslinked, middle of chain) in the periplasm. Murein D,D-carboxypeptidase (murein5p5p) (periplasm) (EC 3.4.16.4), encoded by WP_088772531.1 or WP_088772539.1 or WP_088773458.1.
- H2O + Two linked disacharide pentapeptide and tetrapeptide murein units (uncrosslinked, middle of chain) -> D-Alanine + Two linked disacharide tetrapeptide murein units (uncrosslinked, middle of chain) in the periplasm. Murein D,D-carboxypeptidase (murein5p4p) (periplasm) (EC 3.4.16.4), encoded by WP_088772531.1 or WP_088772539.1 or WP_088773458.1.
- H2O + Two linked disacharide pentapeptide murein units (uncrosslinked, middle of chain) -> D-Alanyl-D-alanine + Two linked disacharide pentapeptide and tripeptide murein units (uncrosslinked, middle of chain) in the periplasm. Murein L,D-carboxypeptidase (murein5p5p) (periplasm) (EC 3.4.17.13), no gene assigned.
- H2O + Two linked disacharide pentapeptide and tripeptide murein units (uncrosslinked, middle of chain) -> D-Alanine + Two linked disacharide tetrapeptide and tripeptide murein units (uncrosslinked, middle of chain) in the periplasm. Murein D,D-carboxypeptidase (murein5p3p) (periplasm) (EC 3.4.16.4), encoded by WP_088772531.1 or WP_088772539.1 or WP_088773458.1.
- H2O + Two linked disacharide tetrapeptide and tripeptide murein units (uncrosslinked, middle of chain) -> D-Alanine + Two linked disacharide tripeptide murein units (uncrosslinked, middle of chain) in the periplasm. Murein L,D-carboxypeptidase (murein4p3p) (periplasm) (EC 3.4.17.13), no gene assigned.
- Undecaprenyl-diphospho-N-acetylmuramoyl-(N-acetylglucosamine)-L-ala-D-glu-meso-2,6-diaminopimeloyl-D-ala-D-ala [cytosol] + Two linked disacharide pentapeptide murein units (uncrosslinked, middle of chain) [periplasm] -> H+ [cytosol] + Undecaprenyl diphosphate [cytosol] + Three linked disacharide pentapeptide murein units (uncrosslinked, middle of chain) [periplasm]. Murein polymerizing transglycosylase 2 (three linked units), no gene assigned.
- Three linked disacharide pentapeptide murein units (uncrosslinked, middle of chain) -> 2 D-Alanine + Three disacharide linked murein units (pentapeptide crosslinked tetrapeptide (A2pm->D-ala) tetrapeptide corsslinked tetrapeptide (A2pm->D-ala)) (middle of chain) in the periplasm. Murein crosslinking transpeptidase 1A:(A2pm->D-ala) (periplasm), encoded by WP_088772606.1.
- H2O + Three disacharide linked murein units (pentapeptide crosslinked tetrapeptide (A2pm->D-ala) tetrapeptide corsslinked tetrapeptide (A2pm->D-ala)) (middle of chain) -> D-Alanine + Three disacharide linked murein units (tetrapeptide crosslinked tetrapeptide (A2pm->D-ala) & tetrapeptide corsslinked tetrapeptide (A2pm->D-ala)) (middle of chain) in the periplasm. Murein D,D-carboxypeptidase (murein5px4px4p) (periplasm) (EC 3.4.16.4), encoded by WP_088772531.1 or WP_088772539.1 or WP_088773458.1.

Genes: WP_088773011.1, WP_088772606.1, WP_088772531.1, WP_088772539.1, WP_088773458.1